A KEGG organism pathway
Organism: Enterococcus raffinosus (Prokaryotes > Bacteria > Bacilli > Enterococcus)
The steps and any description are KEGG's general ones. This genome's genes are matched to them by orthology.

[Reactions]
- (R)-3-Hydroxybutanoyl-CoA => Crotonoyl-CoA. (R)-3-Hydroxybutanoyl-CoA <=> Crotonoyl-CoA + H2O (R03027, EC 4.2.1.55). Catalysed by 3-hydroxybutyryl-CoA dehydratase: J9537_08340.
- 2-Phosphoglycolate => Glycolate. 2-Phosphoglycolate + H2O <=> Glycolate + Orthophosphate (R01334, EC 3.1.3.18). Catalysed by phosphoglycolate phosphatase: J9537_03120.
- Glycine => L-Serine. 5,10-Methylenetetrahydrofolate + Glycine + H2O <=> Tetrahydrofolate + L-Serine (R00945, EC 2.1.2.1). Catalysed by glycine hydroxymethyltransferase: J9537_10690.
- Hydroxypyruvate => D-Glycerate. D-Glycerate + NAD+ <=> Hydroxypyruvate + NADH + H+ (R01388, EC 1.1.1.29). Catalysed by glycerate dehydrogenase: J9537_04965.
- Glycine => Ammonia. Glycine + Tetrahydrofolate + NAD+ <=> 5,10-Methylenetetrahydrofolate + Ammonia + CO2 + NADH + H+ (R01221, EC 1.4.1.27). Catalysed by dihydrolipoyl dehydrogenase: lpdA (J9537_00465), lpdA (J9537_08120); glycine cleavage system H protein: J9537_10655.
- Acetyl-CoA + Oxaloacetate <=> Citrate. Citrate + CoA <=> Acetyl-CoA + H2O + Oxaloacetate (R00351, EC 2.3.3.1, 2.3.3.5). Catalysed by citrate synthase: J9537_09090.
- Citrate <=> cis-Aconitate. Citrate <=> cis-Aconitate + H2O (R01325, EC 4.2.1.3). Catalysed by aconitate hydratase: acnA (J9537_09095).
- cis-Aconitate <=> Isocitrate. Isocitrate <=> cis-Aconitate + H2O (R01900, EC 4.2.1.3). Catalysed by aconitate hydratase: acnA.
- Glycolate <=> Glyoxylate. Glycolate + NAD+ <=> Glyoxylate + NADH + H+ (R00717, EC 1.1.1.29). Catalysed by glycerate dehydrogenase: J9537_04965.
- L-Glutamate => L-Glutamine. ATP + L-Glutamate + Ammonia <=> ADP + Orthophosphate + L-Glutamine (R00253, EC 6.3.1.2). Catalysed by glutamine synthetase: glnA (J9537_05785).
- D-Glycerate => 2-Phospho-D-glycerate. D-Glycerate + ATP <=> 2-Phospho-D-glycerate + ADP (R08572, EC 2.7.1.165). Catalysed by glycerate 2-kinase: J9537_02155.
- 4-Hydroxy-2-oxoglutarate <=> Pyruvate + Glyoxylate (R00470, EC 4.1.3.42). Catalysed by 2-dehydro-3-deoxyphosphogluconate aldolase / (4S)-4-hydroxy-2-oxoglutarate aldolase: eda (J9537_05685), J9537_09045, J9537_11195.
- Ethylene glycol <=> Glycolaldehyde. Ethylene glycol + NAD+ <=> Glycolaldehyde + NADH + H+ (R01781, EC 1.1.1.77). Catalysed by lactaldehyde reductase: fucO (J9537_12675).

The pathway described above: Glyoxylate and dicarboxylate metabolism - Enterococcus raffinosus
KEGG pathway eraf00630
Class: Metabolism > Carbohydrate metabolism
